Sulfur metabolism - Phasianus colchicus (Ring-necked pheasant)
KEGG pathway pcoc00920
Organism: Phasianus colchicus (Ring-necked pheasant) (Eukaryotes > Animals > Birds > Galliformes)
Derived from the reference map by orthology, which does not show that the pathway is active here.
Class: Metabolism > Energy metabolism

[Reactions]
- Sulfate <=> Adenylyl sulfate. ATP + Sulfate <=> Diphosphate + Adenylyl sulfate (R00529, EC 2.7.7.4). Catalysed by 3'-phosphoadenosine 5'-phosphosulfate synthase: PAPSS2 (116234766), PAPSS1 (116238045).
- Adenylyl sulfate => 3'-Phosphoadenylyl sulfate. ATP + Adenylyl sulfate <=> ADP + 3'-Phosphoadenylyl sulfate (R00509, EC 2.7.1.25). Catalysed by 3'-phosphoadenosine 5'-phosphosulfate synthase: PAPSS2, PAPSS1.
- 3'-Phosphoadenylyl sulfate => Adenylyl sulfate. 3'-Phosphoadenylyl sulfate + H2O <=> Adenylyl sulfate + Orthophosphate (R00508, EC 3.1.3.7). Catalysed by 3'(2'), 5'-bisphosphate nucleotidase: BPNT1 (116230679); Golgi-resident PAP phosphatase: BPNT2 (116242164).
- Sulfite => Sulfate. Sulfite + Oxygen + H2O <=> Sulfate + Hydrogen peroxide (R00533, EC 1.8.3.1). Catalysed by sulfite oxidase: SUOX (116239282).
- Hydrogen sulfide => S-Sulfanylglutathione. Hydrogen sulfide + Glutathione + Quinone <=> S-Sulfanylglutathione + Hydroquinone (R11929, EC 1.8.5.8). Catalysed by eukaryotic sulfide quinone oxidoreductase: SQOR (116225329).
- Methanethiol => Hydrogen sulfide. Methanethiol + Oxygen + H2O <=> Hydrogen sulfide + Formaldehyde + Hydrogen peroxide (R01851, EC 1.8.3.4). Catalysed by methanethiol oxidase: 116238440, 116238441, 116238452.
- Thiosulfate => Sulfite. Thiosulfate + Cyanide ion <=> Sulfite + Thiocyanate (R01931, EC 2.8.1.1). Catalysed by thiosulfate/3-mercaptopyruvate sulfurtransferase: TST (116233305), MPST (116233518).
